# Autophagy - animal - Nematostella vectensis (starlet sea anemone)
KEGG pathway nve04140
Organism: Nematostella vectensis (starlet sea anemone) (Eukaryotes > Animals > other Eumetazoa > Cnidarians)
The steps and any description are KEGG's general ones. This genome's genes are matched to them by orthology.
Class: Cellular Processes > Transport and catabolism

[Interactions and regulation (reference wiring, genes placed by orthology)]
- Key: -> activation, -| inhibition, => induced expression, =| repressed expression, --- binding, -+- dissociation, ..> indirect effect, -/- lost interaction, ... state change.
- 116601477 [INS]/116603593 [INS] -> 5517532 [IRS1]
- 116601477 [INS]/116603593 [INS] -> 116604984 [KRAS] group (116604984 [KRAS], 5504064 [KRAS], 5513965 [KRAS], 5518427 [KRAS], 5510786 [RRAS2]) (indirect effect)
- 5517532 [IRS1] -> 5513857 [PIK3CA_B_D]/5520340 [PIK3R1_2_3]
- 5513857 [PIK3CA_B_D]/5520340 [PIK3R1_2_3] -> Phosphatidylinositol-3,4,5-trisphosphate (phosphorylation)
- Phosphatidylinositol-3,4,5-trisphosphate -> 5520244 [PDPK1]
- 116604984 [KRAS] group -> 5520244 [PDPK1] (indirect effect)
- 5504087 [PTEN] -| Phosphatidylinositol-3,4,5-trisphosphate (dephosphorylation)
- 5517613 [MAP2K1] -> 5508961 [ERK] (phosphorylation)
- 5508961 [ERK] -> the complex of 5520582 [TSC2] + 5519398 [TSC1] (phosphorylation)
- the complex of 5520582 [TSC2] + 5519398 [TSC1] -| 5515571 [RHEB]
- 5515571 [RHEB] -> the complex of 5520151 [RAPTOR] + 5507571 [DEPTOR] + 5517009 [MTOR] + 5500874 [MLST8]
- the complex of 5520151 [RAPTOR] + 5507571 [DEPTOR] + 5517009 [MTOR] + 5500874 [MLST8] -> 5521121 [IGBP1]; 5512874 [RPS6KB]
- the complex of 5520151 [RAPTOR] + 5507571 [DEPTOR] + 5517009 [MTOR] + 5500874 [MLST8] -| 116617224 [ATG13]/5511526 [ATG13] (phosphorylation)
- 5512874 [RPS6KB] -| 5517532 [IRS1] (indirect effect)
- 5521121 [IGBP1] -> 5500404 [PPP2C]
- 116617224 [ATG13]/5511526 [ATG13] -> 5514859 [ATG9]
- 116617224 [ATG13]/5511526 [ATG13] --- 5517156 [RB1CC1]; 5502897 [ATG101]
- 5520151 [RAPTOR] --- 5517009 [MTOR]
- 5507571 [DEPTOR] -| 5517009 [MTOR]
- 5516342 [TBK1] -> 116612385 [SMCR8] (phosphorylation)
- the complex of 5507490 [C9ORF72] + 5514163 [WDR41] + 116612385 [SMCR8] -> 5512728 [RAB8A]/5503165 [RAB39B]
- 5512728 [RAB8A]/5503165 [RAB39B] --- GDP
- 5512728 [RAB8A]/5503165 [RAB39B] --- GTP
- 5512728 [RAB8A]/5503165 [RAB39B] -> 5519231 [SQSTM1]
- 5511865 [RAB1A] -> 5507490 [C9ORF72]
- 5507490 [C9ORF72] --- 116617224 [ATG13]/5511526 [ATG13]; 5517156 [RB1CC1]
- 5505568 [BNIP3] -| 5515571 [RHEB]
- the complex of 5509473 [RRAGA_B] + 5508109 [RRAGC_D] -> the complex of 5520151 [RAPTOR] + 5507571 [DEPTOR] + 5517009 [MTOR] + 5500874 [MLST8]
- 5500874 [MLST8] --- 5517009 [MTOR]
- 5504956 [ATG2] --- 116604734 [WIPI1_2] group (116604734 [WIPI1_2], 5510124 [WIPI1_2], 5506120 [WDR45], 5515657 [WDR45])
- 116613204 [SUPT20H]/5516434 [SUPT20H] -> 5514859 [ATG9]
- 1-Phosphatidyl-1D-myo-inositol 3-phosphate -> 116604734 [WIPI1_2] group

[Genes]
- 116601477: uncharacterized protein LOC116601477 [K04526]
- 116603593: uncharacterized protein LOC116603593 [K04526]
- 5517532: insulin receptor substrate 1-B isoform X1 [K16172]
- 5513857: phosphatidylinositol 4,5-bisphosphate 3-kinase catalytic subunit beta isoform [K00922; EC 2.7.1.153]
- 5520340: phosphatidylinositol 3-kinase regulatory subunit alpha [K02649]
- 5520244: putative 3-phosphoinositide-dependent protein kinase 2 isoform X1 [K06276; EC 2.7.11.1]
- 5504087: phosphatidylinositol 3,4,5-trisphosphate 3-phosphatase and dual-specificity protein phosphatase PTEN [K01110; EC 3.1.3.16, 3.1.3.48, 3.1.3.67]
- 116604984: ras-related and estrogen-regulated growth inhibitor-like [K07827]
- 5504064: GTPase HRas [K07827]
- 5513965: ras-like protein 1 [K07827]
- 5518427: ras-like protein 1 [K07827]
- 5510786: ras-like protein RAS2 [K07830]
- 5517613: dual specificity mitogen-activated protein kinase kinase 1 [K04368; EC 2.7.12.2]
- 5508961: mitogen-activated protein kinase 1 [K04371; EC 2.7.11.24]
- 5520582: LOW QUALITY PROTEIN: tuberin [K07207]
- 5519398: hamartin [K07206]
- 5505568: BCL2/adenovirus E1B 19 kDa protein-interacting protein 3 [K15464]
- 5515571: GTP-binding protein Rheb [K07208]
- 5520151: regulatory-associated protein of mTOR isoform X1 [K07204]
- 5507571: DEP domain-containing mTOR-interacting protein [K20402]
- 5517009: serine/threonine-protein kinase mTOR [K07203; EC 2.7.11.1]
- 5500874: target of rapamycin complex subunit lst8 [K08266]
- 5512874: ribosomal protein S6 kinase beta-1 isoform X2 [K04688; EC 2.7.11.1]
- 5521121: immunoglobulin-binding protein 1 isoform X2 [K17606]
- 5500404: serine/threonine-protein phosphatase 2A catalytic subunit beta isoform [K04382; EC 3.1.3.16]
- 116617224: autophagy-related protein 13-like [K08331]
- 5511526: autophagy-related protein 13 [K08331]
- 5502897: autophagy-related protein 101 [K19730]
- 5517156: RB1-inducible coiled-coil protein 1 [K17589]
- 5504956: autophagy-related protein 2 homolog [K17906]
- 116604734: LOW QUALITY PROTEIN: WD repeat domain phosphoinositide-interacting protein 2-like [K17908]
- 5510124: WD repeat domain phosphoinositide-interacting protein 2 [K17908]
- 5506120: WD repeat domain phosphoinositide-interacting protein 3 [K22991]
- 5515657: WD repeat domain phosphoinositide-interacting protein 4 [K22991]
- 5514859: autophagy-related protein 9A [K17907]
- 116613204: transcription factor SPT20 homolog [K21245]
- 5516434: transcription factor SPT20 homolog isoform X1 [K21245]
- 116612385: guanine nucleotide exchange protein smcr8a-like [K23611]
- 5514163: WD repeat-containing protein 41 isoform X1 [K23610]
- 5507490: guanine nucleotide exchange C9orf72 homolog [K23609]
- 5512728: ras-related protein Rab-8A [K07901]
- 5503165: ras-related protein Rab-39B [K07925]
- 5519231: sequestosome-1 [K14381]
- 5516342: serine/threonine-protein kinase TBK1 isoform X1 [K05410; EC 2.7.11.10]
- 5511865: ras-related protein Rab-1A [K07874]
- 5509473: ras-related GTP-binding protein [K16185]
- 5508109: ras-related GTP-binding protein [K16186]
